# RNA biosynthesis > RNA polymerase II-dependent transcription > transcription co-activation > MEDIATOR complex > tail module > component MED3/MED27

Organism: Malus domestica
Source: MapMan bin assignment (PLAZA 5.0)

Genes assigned to this bin (1):
- MD14G1038600

Identifier: 15.3.4.4.3.2
Parent bin: RNA biosynthesis > RNA polymerase II-dependent transcription > transcription co-activation > MEDIATOR complex > tail module
